ORGLA08G0177600 targets
Oryza glaberrima, PlantRegMap

Method: promoter motif matches that lie in conserved elements or pass the FunTFBS conservation filter

Targets with a functional binding site (FunTFBS) (14):
EPlOGLG00000007701, EPlOGLG00000017380, EPlOGLG00000021774, EPlOGLG00000025381, EPlOGLG00000028283, EPlOGLG00000030961, EPlOGLG00000035457, EPlOGLG00000036537, EPlOGLG00000036539, ORGLA01G0194100, ORGLA01G0272500, ORGLA02G0157700, ORGLA02G0277300, ORGLA09G0061800

Targets with a motif in a conserved element (82):
EPlOGLG00000015718 ORGLA01G0150800 EPlOGLG00000028425 EPlOGLG00000018785 EPlOGLG00000001169 ORGLA05G0138500 EPlOGLG00000005759 ORGLA06G0207100 EPlOGLG00000040180 EPlOGLG00000039545 EPlOGLG00000008907 EPlOGLG00000011146 ORGLA02G0307100 EPlOGLG00000009677 ORGLA03G0290600 EPlOGLG00000022146 EPlOGLG00000009679 EPlOGLG00000018560 ORGLA05G0000500 ORGLA09G0040300 EPlOGLG00000002872 ORGLA11G0194600 ORGLA01G0187900 EPlOGLG00000003566 ORGLA01G0092400
ORGLA08G0230500 ORGLA03G0396500 EPlOGLG00000006641 EPlOGLG00000024752 EPlOGLG00000004982 ORGLA05G0173800 ORGLA03G0254100 ORGLA11G0190700 EPlOGLG00000019863 EPlOGLG00000001050 EPlOGLG00000020489 EPlOGLG00000021531 EPlOGLG00000020076 EPlOGLG00000021116 ORGLA01G0315300 EPlOGLG00000021936 ORGLA01G0258900 EPlOGLG00000017071 ORGLA01G0194800 ORGLA01G0186800 EPlOGLG00000007234 EPlOGLG00000027975 ORGLA06G0292200 EPlOGLG00000003003 ORGLA04G0223600
EPlOGLG00000024322 ORGLA06G0042000 ORGLA01G0391500 EPlOGLG00000020113 EPlOGLG00000036439 ORGLA07G0077300 ORGLA05G0133300 ORGLA08G0192700 ORGLA06G0234300 ORGLA10G0089800 EPlOGLG00000037056 EPlOGLG00000009735 EPlOGLG00000006944 EPlOGLG00000001440 ORGLA08G0195900 ORGLA10G0156500 EPlOGLG00000004330 EPlOGLG00000035219 ORGLA10G0111800 ORGLA06G0199400 ORGLA06G0049900 ORGLA07G0022100 EPlOGLG00000028622 EPlOGLG00000027377 ORGLA02G0215800
ORGLA05G0122100 EPlOGLG00000001031 EPlOGLG00000015979 ORGLA06G0266300 ORGLA03G0394000 rps8 ORGLA03G0341300
